Gluconeogenesis in Croceibacterium salegens

Class: Carbohydrate biosynthesis. Proteins placed by automatic annotation (unreviewed entries).

Member: pyruvate, water dikinase (EC 2.7.9.2). Genes: GRI89_07915 (A0A6I4SX91)
  pyruvate + ATP + H2O = phosphoenolpyruvate + AMP + phosphate + 2 H(+) [RHEA:11364]
Member: glucose-6-phosphate isomerase (EC 5.3.1.9). Genes: pgi (GRI89_02490, A0A6I4SRJ7)
  alpha-D-glucose 6-phosphate = beta-D-fructose 6-phosphate [RHEA:11816]
Member: triose-phosphate isomerase (EC 5.3.1.1). Genes: tpiA (GRI89_08650, A0A6I4SW86)
  D-glyceraldehyde 3-phosphate = dihydroxyacetone phosphate [RHEA:18585]
Member: phosphoenolpyruvate carboxykinase (ATP) (EC 4.1.1.49). Genes: pckA (GRI89_11675, A0A6I4SXM5)
  oxaloacetate + ATP = phosphoenolpyruvate + ADP + CO2 [RHEA:18617]
